A KEGG organism pathway
Organism: Oligella urethralis (Prokaryotes > Bacteria > Betaproteobacteria > Oligella)
Derived from the reference map by orthology, which does not show that the pathway is active here.

Reactions:
- 4-Chlorocatechol => 3-Chloro-cis,cis-muconate. 4-Chlorocatechol + Oxygen <=> 3-Chloro-cis,cis-muconate (R04258, EC 1.13.11.1). Catalysed by catechol 1,2-dioxygenase: catA (CEQ07_11075).
- 3-Chloro-cis,cis-muconate => Protoanemonin. 3-Chloro-cis,cis-muconate <=> Protoanemonin + Hydrochloric acid + CO2 (R05390, EC 5.5.1.1). Catalysed by muconate cycloisomerase: CEQ07_11070.
- Tetrachlorocatechol => Tetrachloro-cis,cis-muconate. Tetrachlorocatechol + Oxygen <=> Tetrachloro-cis,cis-muconate (R09134, EC 1.13.11.1). Catalysed by catechol 1,2-dioxygenase: catA.

Name of this pathway: Chlorocyclohexane and chlorobenzene degradation - Oligella urethralis
KEGG pathway our00361
Class: Metabolism > Xenobiotics biodegradation and metabolism
